Pathway: Peroxisome - Staphylococcus cohnii
KEGG pathway scoh04146
Organism: Staphylococcus cohnii (Prokaryotes > Bacteria > Bacilli > Staphylococcus)
Projected from a reference pathway through KEGG orthologs, so not all of it need apply to this organism.
Only part of this genome's gene assignments is listed here.
Class: Cellular Processes > Transport and catabolism

## Genes
- BZ166_11670: catalase [K03781; EC 1.11.1.6]
- BZ166_10610: superoxide dismutase [K04564; EC 1.15.1.1]
